Urea cycle in Martelella radicis

Class: Nitrogen metabolism. Proteins placed by automatic annotation (unreviewed entries).

Sub-pathway: L-ornithine and urea from L-arginine
Step 1 of 1: arginase (EC 3.5.3.1). Genes: GGR30_000935 (A0A7W6KIV3)
  L-arginine + H2O = urea + L-ornithine [RHEA:20569]
